Organism: Abyssicoccus albus. Proteins placed by automatic annotation (unreviewed entries).

Sub-pathway: heme A from heme O
Step 1 of 1: heme a synthase (EC 1.17.99.9). Genes: ctaA (EDD62_0877, A0A3N5BKL9)
  Fe(II)-heme o + 2 A + H2O = Fe(II)-heme a + 2 AH2 [RHEA:63388]

Pathway: heme A biosynthesis (porphyrin-containing compound metabolism) in Abyssicoccus albus.
